Urea cycle in Pararhodobacter marinus

Class: Nitrogen metabolism. Proteins placed by automatic annotation (unreviewed entries).

Sub-pathway: L-ornithine and urea from L-arginine
Step 1 of 1: arginase (EC 3.5.3.1). Genes: rocF (C4N9_12305, A0A2U2C8A6)
  L-arginine + H2O = urea + L-ornithine [RHEA:20569]
